Glycolysis / Gluconeogenesis - Kushneria konosiri
KEGG pathway kus00010
Organism: Kushneria konosiri (Prokaryotes > Bacteria > other Gammaproteobacteria > Kushneria)
Genes are placed on KEGG's reference pathway by orthology. The organism may not use every step.
Class: Metabolism > Carbohydrate metabolism

## Glycolysis (Embden-Meyerhof pathway), glucose => pyruvate (module M00001, complete in this genome)
Step 1: alpha-D-Glucose => alpha-D-Glucose 6-phosphate. ATP + alpha-D-Glucose <=> ADP + alpha-D-Glucose 6-phosphate (R01786, EC 2.7.1.2). Catalysed by glucokinase: B9G99_02115.
Step 2: alpha-D-Glucose 6-phosphate <=> D-Fructose 6-phosphate (R13199, EC 5.3.1.9). Catalysed by glucose-6-phosphate isomerase: B9G99_01215.
Step 3: D-Fructose 6-phosphate => D-Fructose 1,6-bisphosphate. ATP + D-Fructose 6-phosphate <=> ADP + D-Fructose 1,6-bisphosphate (R00756, EC 2.7.1.11). Catalysed by ATP-dependent phosphofructokinase / diphosphate-dependent phosphofructokinase: B9G99_13680.
Step 4: D-Fructose 1,6-bisphosphate <=> Glycerone phosphate + D-Glyceraldehyde 3-phosphate (R01068, EC 4.1.2.13). Catalysed by fructose-bisphosphate aldolase, class I: B9G99_04395.
Step 5: Glycerone phosphate <=> D-Glyceraldehyde 3-phosphate. D-Glyceraldehyde 3-phosphate <=> Glycerone phosphate (R01015, EC 5.3.1.1). Catalysed by triosephosphate isomerase (TIM): B9G99_03900, B9G99_04385.
Step 6: D-Glyceraldehyde 3-phosphate <=> 3-Phospho-D-glyceroyl phosphate. D-Glyceraldehyde 3-phosphate + Orthophosphate + NAD+ <=> 3-Phospho-D-glyceroyl phosphate + NADH + H+ (R01061, EC 1.2.1.12). Catalysed by glyceraldehyde 3-phosphate dehydrogenase (phosphorylating): B9G99_13835, B9G99_02105.
Step 7: 3-Phospho-D-glyceroyl phosphate <=> 3-Phospho-D-glycerate. ATP + 3-Phospho-D-glycerate <=> ADP + 3-Phospho-D-glyceroyl phosphate (R01512, EC 2.7.2.3). Catalysed by phosphoglycerate kinase: B9G99_04400.
Step 8: 3-Phospho-D-glycerate <=> 2-Phospho-D-glycerate. 2-Phospho-D-glycerate <=> 3-Phospho-D-glycerate (R01518, EC 5.4.2.12). Catalysed by 2,3-bisphosphoglycerate-independent phosphoglycerate mutase: B9G99_07025.
Step 9: 2-Phospho-D-glycerate <=> Phosphoenolpyruvate. 2-Phospho-D-glycerate <=> Phosphoenolpyruvate + H2O (R00658, EC 4.2.1.11). Catalysed by enolase 1/2/3: B9G99_10925.
Step 10: Phosphoenolpyruvate => Pyruvate. ATP + Pyruvate <=> ADP + Phosphoenolpyruvate (R00200, EC 2.7.1.40). Catalysed by pyruvate kinase: B9G99_13785.

## Pyruvate oxidation, pyruvate => acetyl-CoA (module M00307, complete in this genome)
Step 1: Pyruvate + Thiamin diphosphate => 2-(alpha-Hydroxyethyl)thiamine diphosphate. Pyruvate + Thiamin diphosphate <=> 2-(alpha-Hydroxyethyl)thiamine diphosphate + CO2 (R00014, EC 1.2.4.1). Catalysed by pyruvate dehydrogenase E1 component: B9G99_11565.
Step 2: 2-(alpha-Hydroxyethyl)thiamine diphosphate + Enzyme N6-(lipoyl)lysine <=> [Dihydrolipoyllysine-residue acetyltransferase] S-acetyldihydrolipoyllysine + Thiamin diphosphate (R03270, EC 1.2.4.1). Catalysed by pyruvate dehydrogenase E1 component: B9G99_11565.
Step 3: [Dihydrolipoyllysine-residue acetyltransferase] S-acetyldihydrolipoyllysine <=> Acetyl-CoA + Enzyme N6-(dihydrolipoyl)lysine. Acetyl-CoA + Enzyme N6-(dihydrolipoyl)lysine <=> CoA + [Dihydrolipoyllysine-residue acetyltransferase] S-acetyldihydrolipoyllysine (R02569, EC 2.3.1.12). Catalysed by pyruvate dehydrogenase E2 component (dihydrolipoyllysine-residue acetyltransferase): B9G99_11570.
  Alternative to steps 1-3: Pyruvate => Acetyl-CoA. Pyruvate + CoA + NAD+ <=> Acetyl-CoA + CO2 + NADH + H+ (R00209, EC 1.2.1.104). Catalysed by pyruvate dehydrogenase E1 component: B9G99_11565; dihydrolipoyl dehydrogenase: B9G99_12885, B9G99_13060; pyruvate dehydrogenase E2 component (dihydrolipoyllysine-residue acetyltransferase): B9G99_11570.
Step 4: Enzyme N6-(dihydrolipoyl)lysine <=> Enzyme N6-(lipoyl)lysine. Enzyme N6-(dihydrolipoyl)lysine + NAD+ <=> Enzyme N6-(lipoyl)lysine + NADH + H+ (R07618, EC 1.8.1.4). Catalysed by dihydrolipoyl dehydrogenase: B9G99_12885, B9G99_13060.

## Further reactions
  Oxaloacetate => Phosphoenolpyruvate. ATP + Oxaloacetate <=> ADP + Phosphoenolpyruvate + CO2 (R00341, EC 4.1.1.49). Catalysed by phosphoenolpyruvate carboxykinase (ATP): B9G99_01475.
  alpha-D-Glucose <=> beta-D-Glucose (R01602, EC 5.1.3.3). Catalysed by aldose 1-epimerase: B9G99_10860, B9G99_05185.
  beta-D-Glucose => beta-D-Glucose 6-phosphate. ATP + beta-D-Glucose <=> ADP + beta-D-Glucose 6-phosphate (R01600, EC 2.7.1.2). Catalysed by glucokinase: B9G99_02115.
  alpha-D-Glucose 6-phosphate <=> beta-D-Glucose 6-phosphate (R02739, EC 5.1.3.15, 5.3.1.9). Catalysed by glucose-6-phosphate 1-epimerase: B9G99_02120; glucose-6-phosphate isomerase: B9G99_01215.
  alpha-D-Glucose 6-phosphate <=> beta-D-Fructose 6-phosphate (R02740, EC 5.3.1.9). Catalysed by glucose-6-phosphate isomerase: B9G99_01215.
  D-Fructose 6-phosphate <=> D-Fructose 1,6-bisphosphate. Diphosphate + D-Fructose 6-phosphate <=> Orthophosphate + D-Fructose 1,6-bisphosphate (R00764, EC 2.7.1.90). Catalysed by ATP-dependent phosphofructokinase / diphosphate-dependent phosphofructokinase: B9G99_13680.
  Pyruvate <=> Phosphoenolpyruvate. ATP + Pyruvate + H2O <=> AMP + Phosphoenolpyruvate + Orthophosphate (R00199, EC 2.7.9.2). Catalysed by pyruvate, water dikinase: B9G99_05220.
  Acetate => Acetyl-CoA. ATP + Acetate + CoA <=> AMP + Diphosphate + Acetyl-CoA (R00235, EC 6.2.1.1). Catalysed by acetyl-CoA synthetase: B9G99_11615.
  Acetaldehyde <=> Acetate. Acetaldehyde + NAD+ + H2O <=> Acetate + NADH + H+ (R00710, EC 1.2.1.3). Catalysed by aldehyde dehydrogenase (NAD+): B9G99_06675.
  Acetaldehyde <=> Acetate. Acetaldehyde + NADP+ + H2O <=> Acetate + NADPH + H+ (R00711, EC 1.2.1.-). Catalysed by aldehyde dehydrogenase: B9G99_09820.
  Ethanol <=> Acetaldehyde. Ethanol + NADP+ <=> Acetaldehyde + NADPH + H+ (R00746, EC 1.1.1.2). Catalysed by alcohol dehydrogenase (NADP+): B9G99_11420.
  Ethanol <=> Acetaldehyde. Ethanol + NAD+ <=> Acetaldehyde + NADH + H+ (R00754, EC 1.1.1.1). Catalysed by S-(hydroxymethyl)glutathione dehydrogenase / alcohol dehydrogenase: B9G99_07275, B9G99_01355.
  D-Glucose 1-phosphate => alpha-D-Glucose. D-Glucose 1-phosphate + H2O <=> alpha-D-Glucose + Orthophosphate (R00947, EC 3.1.3.10). Catalysed by glucose-1-phosphatase: B9G99_04200.
  D-Glucose 1-phosphate <=> alpha-D-Glucose 6-phosphate (R00959, EC 5.4.2.2). Catalysed by phosphoglucomutase: B9G99_05510; phosphomannomutase / phosphoglucomutase: B9G99_02855.

## Modules complete in this genome
  Glycolysis, core module involving three-carbon compounds (M00002)
  Glycolysis (Embden-Meyerhof pathway), glucose => pyruvate (M00001)
  Pyruvate oxidation, pyruvate => acetyl-CoA (M00307)
